Histidine metabolism - Leishmania enriettii
KEGG pathway lenr00340
Organism: Leishmania enriettii (Eukaryotes > Protists > Euglenozoa > Kinetoplasts)
Derived from the reference map by orthology, which does not show that the pathway is active here.
Class: Metabolism > Amino acid metabolism

[Reactions]
Imidazole-4-acetaldehyde => Imidazole-4-acetate. Imidazole-4-acetaldehyde + NAD+ + H2O <=> Imidazole-4-acetate + NADH + H+ (R04065, EC 1.2.1.3). Catalysed by aldehyde dehydrogenase (NAD+): CUR178_05217 (94172421).
Carnosine => beta-Alanyl-N(pi)-methyl-L-histidine. S-Adenosyl-L-methionine + Carnosine <=> S-Adenosyl-L-homocysteine + beta-Alanyl-N(pi)-methyl-L-histidine (R02144, EC 2.1.1.22). Catalysed by carnosine N-methyltransferase: CUR178_01428 (94168708).
